Pathway: Exopolysaccharide biosynthesis - Thermococcus celer
KEGG pathway tce00543
Organism: Thermococcus celer (Prokaryotes > Archaea > Methanobacteriota > Thermococcus)
Projected from a reference pathway through KEGG orthologs, so not all of it need apply to this organism.
Only part of this genome's gene assignments is listed here.
Class: Metabolism > Glycan biosynthesis and metabolism

Genes:
* A3L02_07270: glycosyl transferase [K11936; EC 2.4.1.-]
